Retinol metabolism in Brachypodius melanocephalos

Class: Cofactor metabolism. Proteins placed by automatic annotation (unreviewed entries).

Member: NADP-retinol dehydrogenase (EC 1.1.1.300). Genes: Rdh10 (BRAATR_R07394, A0A7K7M8J0)
  all-trans-retinol + NADP(+) = all-trans-retinal + NADPH + H(+) [RHEA:25033]
